A KEGG organism pathway
Organism: Streptomyces phytohabitans (Prokaryotes > Bacteria > Actinomycetota > Streptomyces)
The steps and any description are KEGG's general ones. This genome's genes are matched to them by orthology.
Only part of this genome's gene assignments is listed here.

[Reactions]
* (2E)-5-Methylhexa-2,4-dienoyl-CoA => 3-Hydroxy-5-methylhex-4-enoyl-CoA. (2E)-5-Methylhexa-2,4-dienoyl-CoA + H2O <=> 3-Hydroxy-5-methylhex-4-enoyl-CoA (R08093, EC 4.2.1.17). Catalysed by enoyl-CoA hydratase: ABXR15_06625; 3-hydroxyacyl-CoA dehydrogenase / enoyl-CoA hydratase / 3-hydroxybutyryl-CoA epimerase: ABXR15_02135.
* 3-Hydroxy-5-methylhex-4-enoyl-CoA => 5-Methyl-3-oxo-4-hexenoyl-CoA. 3-Hydroxy-5-methylhex-4-enoyl-CoA + NAD+ <=> 5-Methyl-3-oxo-4-hexenoyl-CoA + NADH + H+ (R08094, EC 1.1.1.35). Catalysed by 3-hydroxyacyl-CoA dehydrogenase / enoyl-CoA hydratase / 3-hydroxybutyryl-CoA epimerase: ABXR15_02135.
* cis-2-Methyl-5-isopropylhexa-2,5-dienoyl-CoA => 3-Hydroxy-2,6-dimethyl-5-methylene-heptanoyl-CoA. cis-2-Methyl-5-isopropylhexa-2,5-dienoyl-CoA + H2O <=> 3-Hydroxy-2,6-dimethyl-5-methylene-heptanoyl-CoA (R06411, EC 4.2.1.17). Catalysed by enoyl-CoA hydratase: ABXR15_06625; 3-hydroxyacyl-CoA dehydrogenase / enoyl-CoA hydratase / 3-hydroxybutyryl-CoA epimerase: ABXR15_02135.
* trans-2-Methyl-5-isopropylhexa-2,5-dienoyl-CoA => 3-Hydroxy-2,6-dimethyl-5-methylene-heptanoyl-CoA. trans-2-Methyl-5-isopropylhexa-2,5-dienoyl-CoA + H2O <=> 3-Hydroxy-2,6-dimethyl-5-methylene-heptanoyl-CoA (R06412, EC 4.2.1.17). Catalysed by enoyl-CoA hydratase: ABXR15_06625; 3-hydroxyacyl-CoA dehydrogenase / enoyl-CoA hydratase / 3-hydroxybutyryl-CoA epimerase: ABXR15_02135.

This pathway is Pinene, camphor and geraniol degradation - Streptomyces phytohabitans.
KEGG pathway spih00907
Class: Metabolism > Metabolism of terpenoids and polyketides
